A KEGG organism pathway
Organism: Microcebus murinus (gray mouse lemur) (Eukaryotes > Animals > Mammals > Primates)
Genes are placed on KEGG's reference pathway by orthology. The organism may not use every step.

Interactions and regulation (reference wiring, genes placed by orthology):
  105875040 [TLR9] activates MYD88.
  TLR2/TLR4 activates MYD88.
  HGF activates MET.
  ITGAL group (ITGAL, ITGB2, 105876204 [ITGB2], 105879083 [ITGB2]) binds ICAM1.
  CD40LG binds CD40.

Genes:
  TNF (105858137): tumor necrosis factor isoform X1 [K03156]
  CD40 (105859308): tumor necrosis factor receptor superfamily member 5 isoform X1 [K03160]
  CD40LG (105866775): CD40 ligand [K03161]
  CR1 (105868175): complement receptor type 1 [K04011]
  109730106: complement component receptor 1-like protein [K04011]
  IL1B (105859190): interleukin-1 beta [K04519]
  LRP1 (105877967): prolow-density lipoprotein receptor-related protein 1 isoform X1 [K04550]
  COMP (105854973): LOW QUALITY PROTEIN: cartilage oligomeric matrix protein [K04659]
  THBS4 (105872629): thrombospondin-4 isoform X2 [K04659]
  THBS3 (105873172): thrombospondin-3 [K04659]
  THBS2 (105881065): LOW QUALITY PROTEIN: thrombospondin-2 [K04659]
  IFNG (105880942): interferon gamma [K04687]
  MYD88 (105866806): myeloid differentiation primary response protein MyD88 [K04729]
  MET (105869368): hepatocyte growth factor receptor isoform X1 [K05099; EC 2.7.10.1]
  IL6 (105875882): interleukin-6 [K05405]
  IL12A (105881187): interleukin-12 subunit alpha isoform X1 [K05406]
  CSF3 (105872091): granulocyte colony-stimulating factor [K05423]
  IL10 (105869019): interleukin-10 [K05443]
  HGF (105879346): hepatocyte growth factor isoform X1 [K05460]
  IL18 (105862932): interleukin-18 [K05482]
  ITGAL (105871080): integrin alpha-L isoform X1 [K05718]
  SDC1 (105884037): syndecan-1 isoform X1 [K06257]
  105879342: platelet glycoprotein 4 [K06259]
  105876204: integrin beta-2-like [K06464]
  105879083: LOW QUALITY PROTEIN: integrin beta-2-like [K06464]
  ITGB2 (105879643): integrin beta-2 [K06464]
  PECAM1 (105861707): platelet endothelial cell adhesion molecule isoform X1 [K06471]
  ICAM1 (105885597): intercellular adhesion molecule 1 [K06490]
  SELE (105881925): E-selectin [K06494]
  SELP (105881920): P-selectin isoform X1 [K06496]
  CD81 (105867517): CD81 antigen [K06508]
  VCAM1 (105862250): vascular cell adhesion protein 1 [K06527]
  KLRB1 (105861529): killer cell lectin-like receptor subfamily B member 1 [K06543]
  ACKR1 (105864478): atypical chemokine receptor 1 [K06574]
  GYPA (105881856): glycophorin A [K06575]
  GYPC (105879484): glycophorin C [K06576]
  KLRK1 (105866295): NKG2-D type II integral membrane protein isoform X1 [K06728]
  CXCL8 (105860250): interleukin-8 [K10030]
  TLR2 (105881794): toll-like receptor 2 [K10159]
  TLR4 (105873668): toll-like receptor 4 isoform X1 [K10160]
  105875040: toll-like receptor 9 [K10161]
  105864623: T cell receptor alpha chain V region [K10784]
  TGFB1 (105869115): transforming growth factor beta-1 isoform X1 [K13375]
  TGFB2 (105868760): transforming growth factor beta-2 isoform X1 [K13376]
  TGFB3 (105858956): transforming growth factor beta-3 isoform X1 [K13377]
  105859488: hemoglobin subunit alpha [K13822]
  105883507: hemoglobin subunit beta [K13823]
  105859340: C-C motif chemokine 2-like [K14624]
  THBS1 (105872421): thrombospondin-1 [K16857]
  105858380: killer cell lectin-like receptor subfamily A [K23459]

This pathway is Malaria - Microcebus murinus (gray mouse lemur).
KEGG pathway mmur05144
Class: Human Diseases > Infectious disease: parasitic
